DNA damage response > mismatch repair (MMR) > MSH2-x mismatch repair heterodimer components > component MSH2
Setaria viridis, MapMan bin assignment (PLAZA 5.0)

Identifier: 14.7.1.1
Parent bin: DNA damage response > mismatch repair (MMR) > MSH2-x mismatch repair heterodimer components

Genes assigned to this bin (1):
- LOC117849597 (DNA mismatch repair protein MSH2)
